EMBL GEMs Sphingobium japonicum UT26S: Vitamins and Cofactor Biosynthesis
Organism: Sphingobium japonicum UT26S
6 reactions and 4 genes.
The model file names no subsystems; reactions are grouped by the subsystem or pathway that their identifiers have in BiGG, VMH, KEGG or MetaCyc, so a group may be only a fragment of its pathway.

1. Acyl Carrier Protein Synthase, EC 3.6.1.-
   CoA + H2O -> 2 H+ + Pantetheine 4'-phosphate + Adenosine 3',5'-bisphosphate  (cytosol)
   Genes: SJA_RS06980 [WP_007682820_1]

2. Oxygen Independent coproporphyrinogen-III oxidase
   2 S-Adenosyl-L-methionine + Coproporphyrinogen III + 2 NADPH + 2 Ferredoxin (oxidized form 4:2) -> 2 CO2 + 2 5'-Deoxyadenosine + 2 H+ + 2 L-Methionine + 2 NADP+ + Protoporphyrinogen IX + 2 Ferredoxin (reduced form 4:2)  (cytosol)
   Genes: hemW [WP_013040970_1]

3. Hydroxymethylpyrimidine kinase (CTP)
   4-Amino-5-hydroxymethyl-2-methylpyrimidine + CTP -> 4-Amino-2-methyl-5-phosphomethylpyrimidine + CDP + H+  (cytosol)
   Genes: thiD [WP_007683569_1]

4. Hydroxymethylpyrimidine kinase (UTP)
   4-Amino-5-hydroxymethyl-2-methylpyrimidine + UTP -> 4-Amino-2-methyl-5-phosphomethylpyrimidine + H+ + UDP  (cytosol)
   Genes: thiD [WP_007683569_1]

5. Hydroxymethylpyrimidine kinase (GTP)
   4-Amino-5-hydroxymethyl-2-methylpyrimidine + GTP -> 4-Amino-2-methyl-5-phosphomethylpyrimidine + GDP + H+  (cytosol)
   Genes: thiD [WP_007683569_1]

6. Phosphopantothenate-cysteine ligase, EC 6.3.2.5
   D-4'-Phosphopantothenate + CTP + L-Cysteine -> N-((R)-4-Phosphopantothenoyl)-L-cysteine + CDP + H+ + Phosphate  (cytosol)
   Genes: coaBC [WP_013041542_1]

Genes: SJA_RS06980, hemW, thiD, coaBC